S-adenosyl-L-methionine biosynthesis in Vibrio hangzhouensis

Class: Amino-acid biosynthesis. Proteins placed by automatic annotation (unreviewed entries).

Sub-pathway: S-adenosyl-L-methionine from L-methionine
Step 1 of 1: methionine adenosyltransferase (EC 2.5.1.6). Genes: metK (SAMN04488244_12641, A0A1H6BVC4)
  L-methionine + ATP + H2O = S-adenosyl-L-methionine + phosphate + diphosphate [RHEA:21080]
